Organism: Ostreococcus lucimarinus
Source: MapMan bin assignment (Mercator4 X4, Ensembl Plants 39)

Genes assigned to this bin (2):
- OSTLU_13191 (predicted protein)
- OSTLU_29778 (predicted protein)

MapMan bin: Coenzyme metabolism > tetrahydrofolate synthesis > dihydrofolate synthetase
Identifier: 7.5.4
Parent bin: Coenzyme metabolism > tetrahydrofolate synthesis
